Teichoic acid biosynthesis - Rhodococcus oxybenzonivorans
KEGG pathway roz00552
Organism: Rhodococcus oxybenzonivorans (Prokaryotes > Bacteria > Actinomycetota > Rhodococcus)
Derived from the reference map by orthology, which does not show that the pathway is active here.
Only part of this genome's gene assignments is listed here.
Class: Metabolism > Glycan biosynthesis and metabolism

[Reactions]
  di-trans,poly-cis-Undecaprenyl diphosphate => di-trans,poly-cis-Undecaprenyl phosphate. di-trans,poly-cis-Undecaprenyl diphosphate + H2O <=> di-trans,poly-cis-Undecaprenyl phosphate + Orthophosphate (R05627, EC 3.6.1.27). Catalysed by undecaprenyl-diphosphatase: CBI38_13420.
  UDP-N-acetyl-D-glucosamine + di-trans,poly-cis-Undecaprenyl phosphate => N-Acetyl-alpha-D-glucosaminyl-diphospho-ditrans,octacis-undecaprenol. UDP-N-acetyl-D-glucosamine + di-trans,poly-cis-Undecaprenyl phosphate <=> N-Acetyl-alpha-D-glucosaminyl-diphospho-ditrans,octacis-undecaprenol + UMP (R12859, EC 2.7.8.33). Catalysed by UDP-GlcNAc:undecaprenyl-phosphate/decaprenyl-phosphate GlcNAc-1-phosphate transferase: CBI38_10580.
